Pyridoxal 5'-phosphate salvage in Pseudomonas jilinensis

Class: Cofactor metabolism. Proteins placed by automatic annotation (unreviewed entries).

Sub-pathway: pyridoxal 5'-phosphate from pyridoxine 5'-phosphate
Step 1 of 1: pyridoxal 5'-phosphate synthase (EC 1.4.3.5). Genes: pdxH (C2846_07225, A0A396S6K8)
  pyridoxine 5'-phosphate + O2 = pyridoxal 5'-phosphate + H2O2 [RHEA:15149]
  pyridoxamine 5'-phosphate + O2 + H2O = pyridoxal 5'-phosphate + H2O2 + NH4(+) [RHEA:15817]
